pyrimidine deoxyribonucleotides de novo biosynthesis IV in Corynebacterium pseudopelargi
Subsystem of Corynebacterium-Pseudopelargi (paromita98/RECONSTRUCTION-OF-GENOME-SCALE-METABOLIC-MODEL), a genome-scale metabolic model of Corynebacterium pseudopelargi. It holds 36 reactions and 9 genes.

- H2O + ATP → Phosphate + H+ + ADP in the cytosol. ATP phosphohydrolase (protein-secreting) (EC 7.1.2.2, 3.6.3.14), encoded by (NZ_CP033898_1_1429421_1428003 and NZ_CP033898_1_1432111_1430486) or NZ_CP033898_1_1505048_1508482 or NZ_CP033898_1_430464_431228. KEGG R00086; MetaNetX MNXR96131.
- ATP + 2'-Deoxy-5-hydroxymethylcytidine-5'-diphosphate ⇌ ADP + 2'-Deoxy-5-hydroxymethylcytidine-5'-triphosphate in the cytosol. ATP:2'-deoxy-5-hydroxymethylcytidine-5'-diphosphate phosphotransferase (EC 2.7.4.6), encoded by NZ_CP033898_1_560600_561004. KEGG R00139; MetaNetX MNXR106405.
- ATP + UDP ⇌ ADP + UTP in the cytosol. ATP:UDP phosphotransferase (EC 2.7.4.6), encoded by NZ_CP033898_1_560600_561004. KEGG R00156; MetaNetX MNXR101935.
- H2O + UTP → Phosphate + H+ + UDP in the cytosol. UTP phosphohydrolase (EC 3.6.1.15), no gene assigned. KEGG R00159; MetaNetX MNXR101933.
- ATP + GDP ⇌ ADP + GTP in the cytosol. ATP:GDP phosphotransferase (EC 2.7.4.6), encoded by NZ_CP033898_1_560600_561004. KEGG R00330; MetaNetX MNXR96119.
- H2O + GTP → Phosphate + H+ + GDP in the cytosol. GTP phosphohydrolase (vesicle-releasing) (EC 3.6.1.15), no gene assigned. KEGG R00335; MetaNetX MNXR102043.
- H2O + TPP → Phosphate + 2 H+ + Thiamine phosphate in the cytosol. Thiamin diphosphate phosphohydrolase (EC 3.6.1.15), no gene assigned. KEGG R00615; MetaNetX MNXR104756.
- H2O + XTP → Phosphate + H+ + XDP in the cytosol. nucleoside-triphosphatase (XTP) (EC 3.6.1.15), no gene assigned. MetaNetX MNXR102041.
- ATP + NDP ⇌ ADP + NTP in the cytosol. ATP:nucleoside-diphosphate phosphotransferase (EC 2.7.4.6), encoded by NZ_CP033898_1_560600_561004. KEGG R00331; MetaNetX MNXR106478.
- H2O + NTP → Phosphate + H+ + NDP in the cytosol. NTP phosphohydrolase (EC 3.6.1.15), no gene assigned. KEGG R02319; MetaNetX MNXR107440.
- H2O + CTP → Phosphate + H+ + CDP in the cytosol. CTP phosphohydrolase (EC 3.6.1.15), no gene assigned. KEGG R00569; MetaNetX MNXR102045.
- ATP + CDP ⇌ ADP + CTP in the cytosol. ATP:CDP phosphotransferase (EC 2.7.4.6), encoded by NZ_CP033898_1_560600_561004. KEGG R00570; MetaNetX MNXR101936.
- CDP + trdrd → H2O + dCDP + trdox in the cytosol. 2'-Deoxycytidine diphosphate:oxidized-thioredoxin 2'-oxidoreductase (EC 1.17.4.1), encoded by NZ_CP033898_1_481084_483228 and NZ_CP033898_1_484239_485180. KEGG R02024; MetaNetX MNXR104064.
- ATP + dCDP ⇌ ADP + dCTP in the cytosol. ATP:dCDP phosphotransferase (EC 2.7.4.6), encoded by NZ_CP033898_1_560600_561004. KEGG R02326; MetaNetX MNXR101939.
- 2 H2O + dCTP → PPi + H+ + NH3 + dUMP in the cytosol. dCTP aminohydrolase (dUMP-forming) (EC 3.5.4.30), encoded by NZ_CP033898_1_223809_224366. KEGG R07307; MetaNetX MNXR110979.
- H+ + ATP + dUMP ⇌ ADP + dUDP in the cytosol. ATP:dUMP phosphotransferase (EC 2.7.4.12, 2.7.4.13, 2.7.4.9), no gene assigned. KEGG R02098; MetaNetX MNXR105160.
- ATP + dUDP ⇌ ADP + dUTP in the cytosol. ATP:dUDP phosphotransferase (EC 2.7.4.6), encoded by NZ_CP033898_1_560600_561004. KEGG R02331; MetaNetX MNXR101938.
- H2O + dUTP → Phosphate + H+ + dUDP in the cytosol. dUTP nucleotidohydrolase (EC 3.6.1.15), no gene assigned. KEGG R02330; MetaNetX MNXR102047.
- 5-10-Methylenetetrahydrofolate + dUMP → Dihydrofolate + dTMP in the cytosol. 5,10-Methylenetetrahydrofolate:dUMP C-methyltransferase (EC 2.1.1.45), encoded by NZ_CP033898_1_1682349_1683149. KEGG R02101; MetaNetX MNXR104889.
- H+ + ATP + dTMP ⇌ ADP + dTDP in the cytosol. ATP:dTMP phosphotransferase (EC 2.7.4.12, 2.7.4.13, 2.7.4.9), no gene assigned. KEGG R02094; MetaNetX MNXR97804.
- ATP + dTDP ⇌ ADP + TTP in the cytosol. ATP:dTDP phosphotransferase (EC 2.7.4.6), encoded by NZ_CP033898_1_560600_561004. KEGG R02093; MetaNetX MNXR101937.
- H2O + TTP → Phosphate + H+ + dTDP in the cytosol. NUCLEOSIDE-TRIPHOSPHATASE-RXN (EC 3.6.1.15), no gene assigned.
- 5-10-Methylenetetrahydrofolate + dUMP + FMNH2 ⇌ H+ + FMN + Tetrahydrofolate + dTMP in the cytosol. TMDSf (EC 2.1.1.45), encoded by NZ_CP033898_1_1682349_1683149.
- H2O + dCTP → Phosphate + H+ + dCDP in the cytosol. nucleoside triphosphate phosphohydrolase (EC 3.6.1.15), no gene assigned. MetaNetX MNXR102046.
- H2O + trdox + 2'-Deoxyribonucleoside diphosphate ⇌ trdrd + Ribonucleoside diphosphate in the cytosol. 2'-Deoxyribonucleoside diphosphate:oxidized-thioredoxin 2'-oxidoreductase (EC 1.17.4.1), encoded by NZ_CP033898_1_481084_483228 and NZ_CP033898_1_484239_485180. KEGG R04294; MetaNetX MNXR108790.
- ADP + trdrd → H2O + dADP + trdox in the cytosol. 2'-Deoxyadenosine 5'-diphosphate:oxidized-thioredoxin 2'-oxidoreductase (EC 1.17.4.1), encoded by NZ_CP033898_1_481084_483228 and NZ_CP033898_1_484239_485180. KEGG R02017; MetaNetX MNXR104060.
- ATP + dADP ⇌ ADP + dATP in the cytosol. ATP:dADP phosphotransferase (EC 2.7.4.6), encoded by NZ_CP033898_1_560600_561004. KEGG R01137; MetaNetX MNXR101940.
- H2O + dATP → Phosphate + H+ + dADP in the cytosol. nucleoside triphosphate phosphohydrolase (EC 3.6.1.15), no gene assigned. MetaNetX MNXR102042.
- GDP + trdrd → H2O + dGDP + trdox in the cytosol. 2'-Deoxyguanosine 5'-diphosphate:oxidized-thioredoxin 2'-oxidoreductase (EC 1.17.4.1), encoded by NZ_CP033898_1_481084_483228 and NZ_CP033898_1_484239_485180. KEGG R02019; MetaNetX MNXR104062.
- ATP + dGDP ⇌ ADP + dGTP in the cytosol. ATP:dGDP phosphotransferase (EC 2.7.4.6), encoded by NZ_CP033898_1_560600_561004. KEGG R01857; MetaNetX MNXR96118.
- H2O + dGTP → Phosphate + H+ + dGDP in the cytosol. nucleoside triphosphate phosphohydrolase (EC 3.6.1.15), no gene assigned. MetaNetX MNXR102044.
- UDP + trdrd → H2O + dUDP + trdox in the cytosol. 2'-Deoxyuridine 5'-diphosphate:oxidized-thioredoxin 2'-oxidoreductase (EC 1.17.4.1), encoded by NZ_CP033898_1_481084_483228 and NZ_CP033898_1_484239_485180. KEGG R02018; MetaNetX MNXR104066.
- H2O + ITP → Phosphate + H+ + IDP in the cytosol. ITP phosphohydrolase (EC 3.6.1.15), no gene assigned. KEGG R00719; MetaNetX MNXR100892.
- ATP + IDP ⇌ ADP + ITP in the cytosol. ATP:IDP phosphotransferase (EC 2.7.4.6), encoded by NZ_CP033898_1_560600_561004. KEGG R00722; MetaNetX MNXR101941.
- ATP + dIDP ⇌ ADP + dITP in the cytosol. ATP:dIDP phosphotransferase (EC 2.7.4.6), encoded by NZ_CP033898_1_560600_561004. KEGG R03530; MetaNetX MNXR101934.
- H2O + dITP → Phosphate + H+ + dIDP in the cytosol. nucleoside-triphosphatase (dITP) (EC 3.6.1.15), no gene assigned.